MapMan bin: Vesicle trafficking > post-Golgi trafficking > vesicle tethering > TRAPP-II complex-specific components > component TRS120/VAN4
Species: Spirodela polyrhiza
Database: MapMan bin assignment (PLAZA 5.0)
Identifier: 22.3.4.6.1
Parent bin: Vesicle trafficking > post-Golgi trafficking > vesicle tethering > TRAPP-II complex-specific components

Genes assigned to this bin (1):
- Spipo10G0016100
